Organism: Rattus norvegicus (translated from human by orthology)
Evidence: text mining, prediction, high-throughput screens or automatic expansion of pathway diagrams; not curated as such by hand

Text-mined or predicted regulation:
- Cdk2 acts on [this gene product] [NetworKIN; PMID 17570479]
- Ralbp1 acts on [this gene product] [Sparser; PMID 27307780]
- Esr1 induces transcription of [this gene product] [ExTRI; PMID 16885352, 22399296]
- Jun (Transcription factor Jun) induces transcription of [this gene product] [ExTRI; PMID 24585635]
- Myod1 induces transcription of [this gene product] [ExTRI; PMID 20026657]
- Myog induces transcription of [this gene product] [ExTRI; PMID 20026657]
- Tp53 (Cellular tumor antigen p53) induces transcription of [this gene product] [ExTRI; PMID 19251701]
- Transcription factors without a cited paper, each regulates transcription of [this gene product]: A0A8I5ZMQ8, A6IHU9, A6KC47, Egr1, Hnf4a, Mitf, Tfap2c [PAZAR, DoRothEA confidence D]; E2f4 [ARACNe-GTEx, PAZAR, DoRothEA confidence D]
- Phosphorylation at Ser3 by Cdk2 [KEA; PMID 17570479]
- Phosphorylation at Tyr27 by Map2k3 [PhosphoNetworks]
- Phosphorylation at Thr183 by Map2k4 [PhosphoNetworks]
- Phosphorylation at Tyr185 by Ralbp1 [Sparser; PMID 27307780]

Target: Mapk12
Identifier: Q63538
Protein name: Mitogen-activated protein kinase 12